# Virion - Herpesvirus - Cotesia glomerata
KEGG pathway cglo03266
Organism: Cotesia glomerata (Eukaryotes > Animals > Insects > Hymenoptera)
Projected from a reference pathway through KEGG orthologs, so not all of it need apply to this organism.
Only part of this genome's gene assignments is listed here.
Class: Genetic Information Processing > Information processing in viruses

Genes
- Ide (123272463): insulysin [K01408; EC 3.4.24.56]
